Pyridoxal 5'-phosphate biosynthesis in Micromonospora echinospora

Class: Cofactor biosynthesis. Proteins placed by automatic annotation (unreviewed entries).

Member: pyridoxal 5'-phosphate synthase (glutamine hydrolyzing) (EC 4.3.3.6). Genes: pdxS (GA0070618_6503, A0A1C5A861)
  aldehydo-D-ribose 5-phosphate + D-glyceraldehyde 3-phosphate + L-glutamine = pyridoxal 5'-phosphate + L-glutamate + phosphate + 3 H2O + H(+) [RHEA:31507]
Member: pyridoxal 5'-phosphate synthase (glutamine hydrolyzing) (EC 4.3.3.6); glutaminase (EC 3.5.1.2). Genes: pdxT (GA0070618_6502, A0A1C5A836)
  aldehydo-D-ribose 5-phosphate + D-glyceraldehyde 3-phosphate + L-glutamine = pyridoxal 5'-phosphate + L-glutamate + phosphate + 3 H2O + H(+) [RHEA:31507]
  L-glutamine + H2O = L-glutamate + NH4(+) [RHEA:15889]
